Ether lipid metabolism - Fusarium oxysporum
KEGG pathway fox00565
Organism: Fusarium oxysporum (Eukaryotes > Fungi > Ascomycetes > Sordariomycetes)
Projected from a reference pathway through KEGG orthologs, so not all of it need apply to this organism.
Class: Metabolism > Lipid metabolism

## Reactions
O-1-Alk-1-enyl-2-acyl-sn-glycero-3-phosphoethanolamine => 1-(1-Alkenyl)-sn-glycero-3-phosphoethanolamine. O-1-Alk-1-enyl-2-acyl-sn-glycero-3-phosphoethanolamine + H2O <=> 1-(1-Alkenyl)-sn-glycero-3-phosphoethanolamine + Carboxylate (R07379, EC 3.1.1.4). Catalysed by TAG lipase / steryl ester hydrolase / phospholipase A2 / LPA acyltransferase: FOXG_15405; cytosolic phospholipase A2: FOXG_04155, FOXG_10088.
O-1-Alk-1-enyl-2-acyl-sn-glycero-3-phosphoethanolamine => 1-Alkenyl-2-acylglycerol. O-1-Alk-1-enyl-2-acyl-sn-glycero-3-phosphoethanolamine + H2O <=> 1-Alkenyl-2-acylglycerol + Ethanolamine phosphate (R07381, EC 3.1.4.3). Catalysed by phospholipase C: FOXG_13226.
O-1-Alk-1-enyl-2-acyl-sn-glycero-3-phosphoethanolamine <=> 1-Alkenyl-2-acylglycerol. O-1-Alk-1-enyl-2-acyl-sn-glycero-3-phosphoethanolamine + CMP <=> 1-Alkenyl-2-acylglycerol + CDP-ethanolamine (R07384, EC 2.7.8.1). Catalysed by ethanolaminephosphotransferase: FOXG_03092, FOXG_06093.
O-1-Alk-1-enyl-2-acyl-sn-glycero-3-phosphoethanolamine => 2-Acyl-1-(1-alkenyl)-sn-glycero-3-phosphate. O-1-Alk-1-enyl-2-acyl-sn-glycero-3-phosphoethanolamine + H2O <=> 2-Acyl-1-(1-alkenyl)-sn-glycero-3-phosphate + Ethanolamine (R07385, EC 3.1.4.4). Catalysed by phospholipase D1/2: FOXG_04151, FOXG_05506, FOXG_08534.
2-Acetyl-1-alkyl-sn-glycero-3-phosphocholine => 1-Organyl-2-lyso-sn-glycero-3-phosphocholine. 2-Acetyl-1-alkyl-sn-glycero-3-phosphocholine + H2O <=> 1-Organyl-2-lyso-sn-glycero-3-phosphocholine + Acetate (R04452, EC 3.1.1.47). Catalysed by platelet-activating factor acetylhydrolase: FOXG_01282, FOXG_07636; platelet-activating factor acetylhydrolase IB subunit alpha: FOXG_08655.
1-Organyl-2-lyso-sn-glycero-3-phosphocholine => 2-Acetyl-1-alkyl-sn-glycero-3-phosphocholine. Acetyl-CoA + 1-Organyl-2-lyso-sn-glycero-3-phosphocholine <=> CoA + 2-Acetyl-1-alkyl-sn-glycero-3-phosphocholine (R03437, EC 2.3.1.67). Catalysed by lysophospholipid acyltransferase: FOXG_10501.
1-Radyl-2-acyl-sn-glycero-3-phosphocholine => 1-Organyl-2-lyso-sn-glycero-3-phosphocholine. 1-Radyl-2-acyl-sn-glycero-3-phosphocholine + H2O <=> 1-Organyl-2-lyso-sn-glycero-3-phosphocholine + Carboxylate (R07387, EC 3.1.1.4). Catalysed by TAG lipase / steryl ester hydrolase / phospholipase A2 / LPA acyltransferase: FOXG_15405; cytosolic phospholipase A2: FOXG_04155, FOXG_10088.
1-Alkyl-2-acylglycerol => 1-Alkyl-2-acylglycerophosphoethanolamine. CDP-ethanolamine + 1-Alkyl-2-acylglycerol <=> CMP + 1-Alkyl-2-acylglycerophosphoethanolamine (R06364, EC 2.7.8.1). Catalysed by ethanolaminephosphotransferase: FOXG_03092, FOXG_06093.
O-Alkylglycerone phosphate => 1-Alkyl-sn-glycero-3-phosphate. 1-Alkyl-sn-glycero-3-phosphate + NADP+ <=> O-Alkylglycerone phosphate + NADPH + H+ (R04360, EC 1.1.1.101). Catalysed by 1-acylglycerone phosphate reductase: FOXG_03810, FOXG_10177, FOXG_17149.
